Organism: Marchantia polymorpha
Source: MapMan bin assignment (MapMan store resource 538)

Genes assigned to this bin (1):
- mapoly0095s0052

MapMan bin: Cell division > DNA replication > preinitiation > helicase auxiliary factor (CDT1)
Identifier: 13.1.1.3
Parent bin: Cell division > DNA replication > preinitiation
